Organism: Amycolatopsis dendrobii. Proteins placed by automatic annotation (unreviewed entries).

Sub-pathway: pyridoxine 5'-phosphate from D-erythrose 4-phosphate
Step 3 of 5: phosphoserine transaminase (EC 2.6.1.52). Genes: serC (H4281_04025, A0A7W3VSA0)
  O-phospho-L-serine + 2-oxoglutarate = 3-phosphooxypyruvate + L-glutamate [RHEA:14329]
  4-(phosphooxy)-L-threonine + 2-oxoglutarate = (R)-3-hydroxy-2-oxo-4-phosphooxybutanoate + L-glutamate [RHEA:16573]

Pathway: pyridoxine 5'-phosphate biosynthesis (cofactor biosynthesis) in Amycolatopsis dendrobii.
